MapMan bin: Photosynthesis > photorespiration > glycine cleavage system > H-protein lipoamide-containing component
Species: Galdieria sulphuraria
Database: MapMan bin assignment (Mercator4 X4, Ensembl Plants 39)
Identifier: 1.3.4.4
Parent bin: Photosynthesis > photorespiration > glycine cleavage system

Genes assigned to this bin (1):
- Gasu_23250 (glycine cleavage system H protein)
